# Citrate cycle (TCA cycle) - Streptococcus viridans
KEGG pathway svf00020
Organism: Streptococcus viridans (Prokaryotes > Bacteria > Bacilli > Streptococcus)
Genes are placed on KEGG's reference pathway by orthology. The organism may not use every step.
Class: Metabolism > Carbohydrate metabolism

Pyruvate oxidation, pyruvate => acetyl-CoA (module M00307, complete in this genome)
(1) Pyruvate + Thiamin diphosphate => 2-(alpha-Hydroxyethyl)thiamine diphosphate. Pyruvate + Thiamin diphosphate <=> 2-(alpha-Hydroxyethyl)thiamine diphosphate + CO2 (R00014, EC 1.2.4.1). Catalysed by pyruvate dehydrogenase E1 component subunit alpha: acoA (NCTC3166_01029); pyruvate dehydrogenase E1 component subunit beta: acoB (NCTC3166_01030).
(2) 2-(alpha-Hydroxyethyl)thiamine diphosphate + Enzyme N6-(lipoyl)lysine <=> [Dihydrolipoyllysine-residue acetyltransferase] S-acetyldihydrolipoyllysine + Thiamin diphosphate (R03270, EC 1.2.4.1). Catalysed by pyruvate dehydrogenase E1 component subunit alpha: acoA; pyruvate dehydrogenase E1 component subunit beta: acoB.
(3) [Dihydrolipoyllysine-residue acetyltransferase] S-acetyldihydrolipoyllysine <=> Acetyl-CoA + Enzyme N6-(dihydrolipoyl)lysine. Acetyl-CoA + Enzyme N6-(dihydrolipoyl)lysine <=> CoA + [Dihydrolipoyllysine-residue acetyltransferase] S-acetyldihydrolipoyllysine (R02569, EC 2.3.1.12). Catalysed by pyruvate dehydrogenase E2 component (dihydrolipoyllysine-residue acetyltransferase): acoC (NCTC3166_01031).
* Alternative to steps 1-3: Pyruvate => Acetyl-CoA. Pyruvate + CoA + NAD+ <=> Acetyl-CoA + CO2 + NADH + H+ (R00209, EC 1.2.1.104). Catalysed by pyruvate dehydrogenase E1 component subunit alpha: acoA; pyruvate dehydrogenase E1 component subunit beta: acoB; dihydrolipoyl dehydrogenase: acoL (NCTC3166_01032); pyruvate dehydrogenase E2 component (dihydrolipoyllysine-residue acetyltransferase): acoC.
(4) Enzyme N6-(dihydrolipoyl)lysine <=> Enzyme N6-(lipoyl)lysine. Enzyme N6-(dihydrolipoyl)lysine + NAD+ <=> Enzyme N6-(lipoyl)lysine + NADH + H+ (R07618, EC 1.8.1.4). Catalysed by dihydrolipoyl dehydrogenase: acoL.

Modules complete in this genome
* Pyruvate oxidation, pyruvate => acetyl-CoA (M00307)
